# RNA processing > RNA modification > tRNA maturation > tRNA methylation > TRM11-TRM112 tRNA guanine-methyltransferase complex > component TRM11

Organism: Chenopodium quinoa
Source: MapMan bin assignment (MapMan store resource 546)

Genes assigned to this bin (2):
- aur62003397-ra
- aur62004780-ra

Identifier: 16.2.4.12.5.1
Parent bin: RNA processing > RNA modification > tRNA maturation > tRNA methylation > TRM11-TRM112 tRNA guanine-methyltransferase complex
